Nicotinate and nicotinamide metabolism - Brucella ovis
KEGG pathway bov00760
Organism: Brucella ovis (Prokaryotes > Bacteria > Alphaproteobacteria > Brucella)
The steps and any description are KEGG's general ones. This genome's genes are matched to them by orthology.
Class: Metabolism > Metabolism of cofactors and vitamins

[Reactions]
* Nicotinate D-ribonucleotide <=> Deamino-NAD+. ATP + Nicotinate D-ribonucleotide <=> Diphosphate + Deamino-NAD+ (R03005, EC 2.7.7.18). Catalysed by nicotinate-nucleotide adenylyltransferase: nadD (BOV_1775).
* Deamino-NAD+ => NAD+. ATP + Deamino-NAD+ + Ammonia <=> AMP + Diphosphate + NAD+ (R00189, EC 6.3.1.5). Catalysed by NAD+ synthase: nadE (BOV_0981).
* Succinate semialdehyde => Succinate. Succinate semialdehyde + NAD+ + H2O <=> Succinate + NADH + H+ (R00713, EC 1.2.1.16). Catalysed by succinate-semialdehyde dehydrogenase / glutarate-semialdehyde dehydrogenase: gabD (BOV_1588).
* Succinate semialdehyde => Succinate. Succinate semialdehyde + NADP+ + H2O <=> Succinate + NADPH + H+ (R00714, EC 1.2.1.16, 1.2.1.79). Catalysed by succinate-semialdehyde dehydrogenase / glutarate-semialdehyde dehydrogenase: gabD.
* Nicotinate D-ribonucleotide <=> Nicotinate. Nicotinate D-ribonucleotide + Diphosphate + ADP + Orthophosphate <=> Nicotinate + 5-Phospho-alpha-D-ribose 1-diphosphate + ATP + H2O + H+ (R01724, EC 6.3.4.21). Catalysed by nicotinate phosphoribosyltransferase: pncB (BOV_0109).
* Nicotinate D-ribonucleotide => Nicotinate D-ribonucleoside. Nicotinate D-ribonucleotide + H2O <=> Nicotinate D-ribonucleoside + Orthophosphate (R03346, EC 3.1.3.5). Catalysed by 5'/3'-nucleotidase: surE (BOV_0877).
* Deamino-NAD+ => Nicotinate D-ribonucleotide. Deamino-NAD+ + H2O <=> AMP + Nicotinate D-ribonucleotide (R03004, EC 3.6.1.22, 3.6.1.9). Catalysed by NAD+ diphosphatase: BOV_0036; nucleoside triphosphate diphosphatase: BOV_1031.
* Nicotinamide => Nicotinate. Nicotinamide + H2O <=> Nicotinate + Ammonia (R01268, EC 3.5.1.19). Catalysed by nicotinamidase/pyrazinamidase: pncA (BOV_1420).
* NAD+ => Nicotinamide D-ribonucleotide. NAD+ + H2O <=> AMP + Nicotinamide D-ribonucleotide (R00103, EC 3.6.1.22, 3.6.1.9). Catalysed by NAD+ diphosphatase: BOV_0036; nucleoside triphosphate diphosphatase: BOV_1031.
* Nicotinamide D-ribonucleotide <=> NAD+. ATP + Nicotinamide D-ribonucleotide <=> Diphosphate + NAD+ (R00137, EC 2.7.7.18). Catalysed by nicotinate-nucleotide adenylyltransferase: nadD.
* NAD+ => NADP+. ATP + NAD+ <=> ADP + NADP+ (R00104, EC 2.7.1.23). Catalysed by NAD+ kinase: BOV_0932.
* NAD+ <=> NADP+. NADPH + NAD+ + H+ <=> NADP+ + NADH + H+ (R13176, EC 7.1.1.1). Catalysed by proton-translocating NAD(P)+ transhydrogenase subunit alpha: pntAB (BOV_A0912), pntA (BOV_A0913); proton-translocating NAD(P)+ transhydrogenase subunit beta: pntB (BOV_A0911).
* Nicotinamide D-ribonucleotide => Nicotinate D-ribonucleotide. Nicotinamide D-ribonucleotide + H2O <=> Nicotinate D-ribonucleotide + Ammonia (R02322, EC 3.5.1.42). Catalysed by nicotinamide-nucleotide amidase: cinA (BOV_1079).
* Nicotinamide D-ribonucleotide => Nicotinamide-beta-riboside. Nicotinamide D-ribonucleotide + H2O <=> Nicotinamide-beta-riboside + Orthophosphate (R02323, EC 3.1.3.5). Catalysed by 5'/3'-nucleotidase: surE.
